Peptidoglycan biosynthesis I

Organism: Quercus suber
Source: Plant Reactome R-QSU-1119436

Inferred computationally, by protein orthology, from the curated rice pathway; names of forms and residue numbers follow that pathway's proteins.

Parent pathway: Carbohydrate metabolism

Steps, following the curated links (steps without a link are placed after those that make their inputs):

Step 1. UDP-N-acetylmuramoylalanine--D-glutamate ligase
Inputs: UDP-N-acetylmuramoyl-L-alanine + D-Glu + ATP
Outputs: UDP-N-acetylmuramoyl-L-alanyl-D-glutamate + Pi + ADP
Compartment: cytosol
Catalyst: gene-CFP56_56676, UDP-N-acetylmuramoylalanine-D-glutamate ligase activity (EC 6.3.2.9)
Where:
  D-Glu = D-glutamic acid
  UDP-N-acetylmuramoyl-L-alanyl-D-glutamate = UDP-N-acetylmuramoyl-L-alanyl-D-glutamic acid
Followed by: step 2

Step 2. UDP-N-acetylmuramoylalanyl-D-glutamate--2,6-diaminopimelate ligase
Inputs: UDP-N-acetylmuramoyl-L-alanyl-D-glutamate + meso-diaminopimelate + ATP
Outputs: UDP-N-acetylmuramoyl-L-alanyl-D-glutamyl-meso-2,6-diaminoheptanedioate + Pi + ADP
Compartment: cytosol
Catalyst: gene-CFP56_56676, UDP-N-acetylmuramoylalanine-D-glutamate ligase activity (EC 6.3.2.9)
Where:
  meso-diaminopimelate = meso-2,6-diaminopimelic acid
  UDP-N-acetylmuramoyl-L-alanyl-D-glutamyl-meso-2,6-diaminoheptanedioate = UDP-N-acetylmuramoyl-L-alanyl-D-gamma-glutamyl-meso-2,6-diaminoheptanedioic acid
Followed by: step 4

Step 3. D-alanine--D-alanine ligase
Inputs: 2 D-Ala [cytosol] + ATP [cytosol]
Outputs: D-alanyl-D-alanine [cytoplasm] + Pi [cytosol] + ADP [cytosol]
Catalyst: D-alanine--D-alanine ligase [cytosol], D-alanine-D-alanine ligase activity (EC 6.3.2.4)
Where:
  D-Ala = D-alanine
  D-alanine--D-alanine ligase = any of Homologues of phosphoribosylaminoimidazole carboxylase (LOC_OS01G10280.1), gene-CFP56_33247
  Homologues of phosphoribosylaminoimidazole carboxylase (LOC_OS01G10280.1) = any of gene-CFP56_28016, gene-CFP56_66787, gene-CFP56_48147, gene-CFP56_05735
Followed by: step 4

Step 4. UDP-N-acetylmuramoylalanyl-D-glutamyl-2,6-diaminopimelate--D-alanyl- D-alanine ligase
Inputs: UDP-N-acetylmuramoyl-L-alanyl-D-glutamyl-meso-2,6-diaminoheptanedioate [cytosol] + D-alanyl-D-alanine [cytoplasm] + ATP [cytosol]
Outputs: a UDP-N-acetylmuramoyl-pentapeptide [cytosol] + Pi [cytosol] + ADP [cytosol]
Catalyst: gene-CFP56_56676 [cytosol], UDP-N-acetylmuramoylalanine-D-glutamate ligase activity (EC 6.3.2.9)

Step 5. UDP-N-acetylglucosamine 1-carboxyvinyltransferase
Inputs: UDP-GlcNAc + PEP
Outputs: UDP-GlcNAc-enolpyruvate + Pi
Compartment: cytosol
Catalyst: gene-CFP56_51227, UDP-N-acetylglucosamine 1-carboxyvinyltransferase activity (EC 2.5.1.7)
Where:
  UDP-GlcNAc = UDP-N-acetyl-alpha-D-glucosamine(2-)
  PEP = phosphonatoenolpyruvate
  UDP-GlcNAc-enolpyruvate = UDP-N-acetyl-3-O-(1-carboxyvinyl)-D-glucosamine

Members (7): gene-CFP56_05735, gene-CFP56_28016, gene-CFP56_33247, gene-CFP56_48147, gene-CFP56_51227, gene-CFP56_56676, gene-CFP56_66787